Heme biosynthesis in Olsenella uli DSM 7084

Genome GCF_000143845.1 (Actinomycetota); 3 of 14 orthologous groups present.

- GlnS, Glutamyl-tRNA synthetase (COG0008; EC 6.1.1.17): OLSU_RS05400 (WP_013251940.1, 497 aa), OLSU_RS08760 (WP_013252588.1, 338 aa)
  tRNA(Glu) + L-glutamate + ATP = L-glutamyl-tRNA(Glu) + AMP + diphosphate
- HemN, Coproporphyrinogen III oxidase, SAM-dependent (COG0635; EC 1.3.98.3): OLSU_RS04895 (WP_013251840.1, 427 aa)
  coproporphyrinogen III + 2 S-adenosyl-L-methionine = protoporphyrinogen IX + 2 5'-deoxyadenosine + 2 L-methionine + 2 CO2
- FldA, Protoporphyrinogen IX dehydrogenase (menaquionone) (COG0716; EC 1.3.5.3): OLSU_RS06760 (WP_013252206.1, 134 aa), OLSU_RS09260 (WP_013251096.1, 153 aa)
  protoporphyrinogen IX + 3 a quinone = protoporphyrin IX + 3 a quinol
Not found in this genome: HemA (COG0373), HemL (COG0001), HemB (COG0113), HemC (COG0181), HemD (COG1587), HemE (COG0407), HemF (COG0408), HemY (COG1232), HemJ (COG1981), HemH (COG0276), CysG2 (COG1648)
